Pathway: Citrate cycle (TCA cycle) - Methanosarcina siciliae C2J
KEGG pathway msj00020
Organism: Methanosarcina siciliae C2J (Prokaryotes > Archaea > Methanobacteriota > Methanosarcina)
Projected from a reference pathway through KEGG orthologs, so not all of it need apply to this organism.
Class: Metabolism > Carbohydrate metabolism

The citrate cycle (TCA cycle, Krebs cycle) is an important aerobic pathway for the final steps of the oxidation of carbohydrates and fatty acids. The cycle starts with acetyl-CoA, the activated form of acetate, derived from glycolysis and pyruvate oxidation for carbohydrates and from beta oxidation of fatty acids. The two-carbon acetyl group in acetyl-CoA is transferred to the four-carbon compound of oxaloacetate to form the six-carbon compound of citrate. In a series of reactions two carbons in citrate are oxidized to CO2 and the reaction pathway supplies NADH for use in the oxidative phosphorylation and other metabolic processes. The pathway also supplies important precursor metabolites including 2-oxoglutarate. At the end of the cycle the remaining four-carbon part is transformed back to oxaloacetate. According to the genome sequence data, many organisms seem to lack genes for the full cycle, but contain genes for specific segments.

[Citrate cycle, first carbon oxidation, oxaloacetate => 2-oxoglutarate (module M00010, complete in this genome)]
(1) Oxaloacetate + Acetyl-CoA <=> Citrate. Citrate + CoA <=> Acetyl-CoA + H2O + Oxaloacetate (R00351, EC 2.3.3.1, 2.3.3.3). Catalysed by citrate synthase: MSSAC_0233; citrate (Re)-synthase: MSSAC_3820.
(2) Citrate <=> Isocitrate. Citrate <=> cis-Aconitate + H2O (R01325, EC 4.2.1.3). Catalysed by aconitate hydratase: MSSAC_0234. Then: Isocitrate <=> cis-Aconitate + H2O (R01900, EC 4.2.1.3). Catalysed by aconitate hydratase: MSSAC_0234. Alternatively: Citrate <=> Isocitrate (R01324, EC 4.2.1.3). Catalysed by aconitate hydratase: MSSAC_0234.
(3) Isocitrate <=> 2-Oxoglutarate. Isocitrate + NAD+ <=> 2-Oxoglutarate + CO2 + NADH + H+ (R00709, EC 1.1.1.41). Catalysed by isocitrate dehydrogenase (NAD+): MSSAC_3819.

[Citrate cycle (TCA cycle, Krebs cycle) (module M00009, partly present)]
(1) Acetyl-CoA + Oxaloacetate <=> Citrate. Reaction R00351 (MSSAC_0233, MSSAC_3820), as in step 1 of module M00010.
(2) Citrate <=> Isocitrate. Reaction R01325 (MSSAC_0234), as in step 2 of module M00010. Then: Reaction R01900 (MSSAC_0234), as in step 2 of module M00010. Alternatively: Reaction R01324 (MSSAC_0234), as in step 2 of module M00010.
(3) Isocitrate <=> 2-Oxoglutarate. Reaction R00709 (MSSAC_3819), as in step 3 of module M00010.
(4) 2-Oxoglutarate + Enzyme N6-(lipoyl)lysine => [Dihydrolipoyllysine-residue succinyltransferase] S-succinyldihydrolipoyllysine. Reaction R00621 then R03316 or R01700. No gene is listed for this step.
(5) [Dihydrolipoyllysine-residue succinyltransferase] S-succinyldihydrolipoyllysine <=> Succinyl-CoA + Enzyme N6-(dihydrolipoyl)lysine. Reaction R02570. No gene is listed for this step.
(6) Enzyme N6-(dihydrolipoyl)lysine <=> Enzyme N6-(lipoyl)lysine. Reaction R07618. No gene is listed for this step.
* Alternative to steps 4-5: 2-Oxoglutarate <=> Succinyl-CoA. 2 Reduced ferredoxin + Succinyl-CoA + CO2 + 2 H+ <=> 2 Oxidized ferredoxin + 2-Oxoglutarate + CoA (R01197, EC 1.2.7.11, 1.2.7.3). Catalysed by 2-oxoglutarate/2-oxoacid ferredoxin oxidoreductase subunit alpha: MSSAC_1786, MSSAC_2966; 2-oxoglutarate/2-oxoacid ferredoxin oxidoreductase subunit beta: MSSAC_1785, MSSAC_2965.
(7) Succinyl-CoA <=> Succinate. Reaction R00405 or R00432 or R00727 or R10343. No gene is listed for this step.
(8) Succinate <=> Fumarate. Reaction R02164. No gene is listed for this step.
(9) Fumarate <=> (S)-Malate. (S)-Malate <=> Fumarate + H2O (R01082, EC 4.2.1.2). Catalysed by fumarate hydratase subunit alpha: MSSAC_1705; fumarate hydratase subunit beta: MSSAC_1704.
(10) (S)-Malate <=> Oxaloacetate. (S)-Malate + NAD+ <=> Oxaloacetate + NADH + H+ (R00342, EC 1.1.1.37). Catalysed by malate dehydrogenase: MSSAC_0757.

[Further reactions]
* Pyruvate <=> Acetyl-CoA. 2 Reduced ferredoxin + Acetyl-CoA + CO2 + 2 H+ <=> 2 Oxidized ferredoxin + Pyruvate + CoA (R01196, EC 1.2.7.1, 1.2.7.11). Catalysed by pyruvate ferredoxin oxidoreductase alpha subunit: MSSAC_4352; pyruvate ferredoxin oxidoreductase beta subunit: MSSAC_2482, MSSAC_4351; pyruvate ferredoxin oxidoreductase delta subunit: MSSAC_4353; pyruvate ferredoxin oxidoreductase gamma subunit: MSSAC_4354; 2-oxoglutarate/2-oxoacid ferredoxin oxidoreductase subunit alpha: MSSAC_1786, MSSAC_2966; 2-oxoglutarate/2-oxoacid ferredoxin oxidoreductase subunit beta: MSSAC_1785, MSSAC_2965.
* Pyruvate => Oxaloacetate. ATP + Pyruvate + HCO3- <=> ADP + Orthophosphate + Oxaloacetate (R00344, EC 6.4.1.1). Catalysed by pyruvate carboxylase subunit A: MSSAC_0611; pyruvate carboxylase subunit B: MSSAC_0610.

[Compounds on the reference map, across all species]
Pyruvate; Acetyl-CoA; 2-Oxoglutarate; Oxaloacetate; Succinate; Thiamin diphosphate; Phosphoenolpyruvate; Succinyl-CoA; Fumarate; (S)-Malate; Citrate; Isocitrate; cis-Aconitate; 2-(alpha-Hydroxyethyl)thiamine diphosphate; Oxalosuccinate; 3-Carboxy-1-hydroxypropyl-ThPP; Enzyme N6-(lipoyl)lysine; Enzyme N6-(dihydrolipoyl)lysine; [Dihydrolipoyllysine-residue succinyltransferase] S-succinyldihydrolipoyllysine; [Dihydrolipoyllysine-residue acetyltransferase] S-acetyldihydrolipoyllysine

[Modules complete in this genome]
* Citrate cycle, first carbon oxidation, oxaloacetate => 2-oxoglutarate (M00010)
* Pyruvate oxidation, pyruvate => acetyl-CoA (M00307)

[Related pathways]
* Glycolysis / Gluconeogenesis; Fatty acid degradation; Oxidative phosphorylation; Arginine biosynthesis; Alanine, aspartate and glutamate metabolism; Valine, leucine and isoleucine degradation; Tyrosine metabolism; D-Amino acid metabolism; Glyoxylate and dicarboxylate metabolism
